(R)-pantothenate biosynthesis in Olivibacter domesticus

Class: Cofactor biosynthesis. Proteins placed by automatic annotation (unreviewed entries).

Sub-pathway: (R)-pantoate from 3-methyl-2-oxobutanoate
Step 1 of 2: 3-methyl-2-oxobutanoate hydroxymethyltransferase (EC 2.1.2.11). Genes: panB (SAMN05661044_01451, A0A1H7KSD1), panB (SAMN05661044_05164, A0A1H7YB76)
  (6R)-5,10-methylene-5,6,7,8-tetrahydrofolate + 3-methyl-2-oxobutanoate + H2O = 2-dehydropantoate + (6S)-5,6,7,8-tetrahydrofolate [RHEA:11824]

Sub-pathway: beta-alanine from L-aspartate
Step 1 of 1: aspartate 1-decarboxylase (EC 4.1.1.11). Genes: panD (SAMN05661044_00919, A0A1H7J4K3), panD (SAMN05661044_04174, A0A1H7VHI9)
  L-aspartate + H(+) = beta-alanine + CO2 [RHEA:19497]

Sub-pathway: (R)-pantothenate from (R)-pantoate and beta-alanine
Step 1 of 1: pantoate--beta-alanine ligase (AMP-forming) (EC 6.3.2.1). Genes: panC (SAMN05661044_04175, A0A1H7VGE1)
  (R)-pantoate + beta-alanine + ATP = (R)-pantothenate + AMP + diphosphate + H(+) [RHEA:10912]
